A KEGG organism pathway
Organism: Heterobasidion irregulare (Eukaryotes > Fungi > Basidiomycetes > Agaricomycetes)
Derived from the reference map by orthology, which does not show that the pathway is active here.
Only part of this genome's gene assignments is listed here.

Interactions and regulation (reference wiring, genes placed by orthology):
  HETIRDRAFT_310165 [iscS] activates HETIRDRAFT_457054 [TST].
  HETIRDRAFT_457054 [TST] activates HETIRDRAFT_444524 [MOCS3].
  HETIRDRAFT_433315 [CTU1] activates HETIRDRAFT_417100 [CTU2].
  HETIRDRAFT_310165 [iscS] activates HETIRDRAFT_444524 [MOCS3].
  HETIRDRAFT_125501 [URM1] activates HETIRDRAFT_444524 [MOCS3].
  HETIRDRAFT_306753 [MOCS2B] binds HETIRDRAFT_444524 [MOCS3].

Genes:
  HETIRDRAFT_457054: hypothetical protein [K01011; EC 2.8.1.1, 2.8.1.2]
  HETIRDRAFT_306753: hypothetical protein [K03635; EC 2.8.1.12]
  HETIRDRAFT_310165: hypothetical protein [K04487; EC 2.8.1.7]
  HETIRDRAFT_444524: hypothetical protein [K11996; EC 2.7.7.80, 2.8.1.11]
  HETIRDRAFT_125501: hypothetical protein [K12161]
  HETIRDRAFT_433315: hypothetical protein [K14168; EC 2.7.7.-]
  HETIRDRAFT_417100: hypothetical protein [K14169]

Name of this pathway: Sulfur relay system - Heterobasidion irregulare
KEGG pathway hir04122
Class: Genetic Information Processing > Folding, sorting and degradation
